zealexin biosynthesis

Organism: Zea mays Ky21
Source: MaizeGDB_E2P2_Ky21 E2P2 pathway table (computationally predicted pathway/genome database)

Reactions in order:
1. (2E,6E)-farnesyl diphosphate => (S)-β-bisabolene + diphosphate (EC 4.2.3.55; RXN-8429)
   enzyme: (S)-beta-bisabolene synthase, encoded by Zm00031ab017350, Zm00031ab432490
2. (S)-β-bisabolene => (S)-β-macrocarpene (EC 5.5.1.17; RXN-11903)
   enzyme: (S)-beta-macrocarpene synthase, encoded by Zm00031ab430190, Zm00031ab430200, Zm00031ab430210, Zm00031ab430220, Zm00031ab430230
3. (S)-β-macrocarpene + a reduced [NADPH-hemoprotein reductase] + dioxygen => [(4S)-4-(5,5-dimethylcyclohex-1-en-1-yl)-cyclohex-1-en-1-yl] methanol + an oxidized [NADPH-hemoprotein reductase] + H2O (RXN-12656)
   no enzyme is linked to this step in the database
4. [(4S)-4-(5,5-dimethylcyclohex-1-en-1-yl)-cyclohex-1-en-1-yl] methanol + dioxygen + a reduced [NADPH-hemoprotein reductase] => (4S)-4-(5,5-dimethylcyclohex-1-en-1-yl)cyclohex-1-ene-1-carbaldehyde + 2 H2O + an oxidized [NADPH-hemoprotein reductase] (RXN-12657)
   no enzyme is linked to this step in the database
5. (4S)-4-(5,5-dimethylcyclohex-1-en-1-yl)cyclohex-1-ene-1-carbaldehyde + a reduced [NADPH-hemoprotein reductase] + dioxygen => zealexin A1 + an oxidized [NADPH-hemoprotein reductase] + H2O + H+ (RXN-12605)
   no enzyme is linked to this step in the database
6. zealexin A1 => zealexin A3 (RXN-12607)
   no enzyme is linked to this step in the database
7. zealexin A3 => zealexin C3 (RXN-19640)
   no enzyme is linked to this step in the database
8. zealexin A3 + an oxidized electron carrier => zealexin A4 + a reduced two electron carrier (RXN-19948)
   no enzyme is linked to this step in the database
   follows step 6
9. zealexin A1 => zealexin A2 (RXN-12606)
   no enzyme is linked to this step in the database
   follows step 5
10. zealexin A1 + an oxidized electron carrier => zealexin B1 + a reduced two electron carrier (RXN-12608)
   no enzyme is linked to this step in the database
   follows step 5

Genes (7): Zm00031ab017350, Zm00031ab432490, Zm00031ab430190, Zm00031ab430200, Zm00031ab430210, Zm00031ab430220, Zm00031ab430230

Identifier: PWY-6888
Pathway class: Sesquiterpenoid Biosynthesis; Terpenoid Phytoalexin Biosynthesis
Expected taxonomic range: Viridiplantae
Expected taxonomic range: Viridiplantae
References: PMID 21690302, 12127586, 18524777, 15075399

Summary (from the reference record of this pathway):
General Background Zealexins are a class of nonvolatile sesquiterpenoid defense compounds found in maize. They are produced in response to a wide variety of biotic threats, including Fusarium graminearum and other fungi as well as Ostrinia nubilalis. Jasmonic acid and ethylene can also work synergistically to promote zealexin production. Zealexins can also be detected in the scutella of 23 diverse maize inbred lines suggesting that these compounds are broadly or universally expressed among all maize varieties [PMID 21690302]. Importantly, at physiologically relevant concentrations, zealexin A1 and zealexin A3 exhibit anti-fungal activity against a number of species, with zealexin A1 acting against a larger number of tested species. Zealexin A2 does not show evidence of anti-fungal activity against the tested species, while the anti-fungal properties of zealexin B1 remain to be investigated [PMID 21690302]. About This Pathway Although many of the compounds in this pathway have been identified experimentally, notably zealexin A1, A2, A3, and B1 [PMID 21690302] the overall pathway scheme is proposed largely based on the sequence of enzymatic activities observed in other terpenoid biosynthetic routes, such as juvenile hormone III biosynthesis I [PMID 12127586]. Several lines of evidence suggest that zealexin production depends on the activity of TERPENE SYNTHASE6 (TPS6) and TPS11 (not shown, Genbank: EU716166, UniProt Q1EG72) [PMID 18524777], including the increased level of TPS6 and TPS11 transcripts that accumulate prior to zealexin accumulation [PMID 21690302]. TPS4 (from B73; Genbank: AY518310, UniProt Q6JD73) and TPS5 (from Delprim; Genbank:AY518313, UniProt Q6JD70 also catalyze the production of β-bisabolene [PMID 15075399] and may feed into the zealexin biosynthetic pathway. It is notable that TPS4 transcript levels rise in juvenile sheath tissue in response to herbivory [PMID 15075399]. The next set of three reactions are likely catalyzed by a cytochrome p450 enzyme and the predicted NADPH cofactor and oxygen input have been included on that basis. This series of alcohol to aldehyde to carboxylic acid transformations depicted to lead to the production of zealexin A1 have been observed for several other p450 enzymes that act in plant secondary metabolism, such as those that participate in costunolide biosynthesis. A hydroxylase would be required for the production of zealixins A2 and A3, whereas a desaturase could catalyze the production of zealexin B1 from A1. Identification of all of these enzymes will lead to a better understanding of this overall pathway and its role in maize defense against fungi, herbivory, and other biotic threats.
